AGORA2 Bacillus megaterium DSM319: Exchange/demand reaction
Organism: Bacillus megaterium DSM319
221 reactions and 118 genes.

- ATP + Water => ADP + proton + hydrogenphosphate in the cytosol. Demand for ATP, Cytosolic, no gene assigned. MetaNetX MNXR892.
- => DNA replication in the cytosol. DNA replication, encoded by g.2568.peg.4400 and g.2568.peg.4261 and g.2568.peg.3320 and g.2568.peg.1036 and g.2568.peg.2887 and g.2568.peg.3374 and g.2568.peg.1735 and g.2568.peg.3749 and g.2568.peg.469 and unknown genes and g.2568.peg.3112 and g.2568.peg.3839 and unknown gene and g.2568.peg.3926 and g.2568.peg.3290 and g.2568.peg.4152 and (g.2568.peg.4906 or g.2568.peg.4736) and g.2568.peg.1320 and (g.2568.peg.4995 or g.2568.peg.1432 or g.2568.peg.3085) and g.2568.peg.4656 and g.2568.peg.1665 and g.2568.peg.1043.
- => Protein biosynthesis in the cytosol. Protein biosynthesis, encoded by g.2568.peg.4168 and g.2568.peg.3466 and g.2568.peg.974 and g.2568.peg.514 and g.2568.peg.34 and g.2568.peg.652 and g.2568.peg.310 and g.2568.peg.4002 and g.2568.peg.837 and g.2568.peg.3469 and g.2568.peg.3678 and g.2568.peg.4628 and g.2568.peg.4748 and g.2568.peg.4584 and g.2568.peg.477 and g.2568.peg.263 and g.2568.peg.5178 and g.2568.peg.698 and g.2568.peg.543 and g.2568.peg.665 and g.2568.peg.708 and g.2568.peg.386 and g.2568.peg.847 and unknown gene and g.2568.peg.512 and g.2568.peg.4936 and g.2568.peg.645 and g.2568.peg.3225 and g.2568.peg.4145 and g.2568.peg.4021 and g.2568.peg.165 and g.2568.peg.162 and g.2568.peg.1550 and g.2568.peg.4798 and g.2568.peg.129 and g.2568.peg.365 and (g.2568.peg.4075 or g.2568.peg.4733) and g.2568.peg.58 and g.2568.peg.4882 and g.2568.peg.309 and g.2568.peg.360 and g.2568.peg.805 and g.2568.peg.4375 and g.2568.peg.3385 and g.2568.peg.3448 and g.2568.peg.5065 and g.2568.peg.4177 and g.2568.peg.3015 and g.2568.peg.4347 and g.2568.peg.5173 and g.2568.peg.3498 and g.2568.peg.3671 and g.2568.peg.4406 and g.2568.peg.4462 and (g.2568.peg.3617 or g.2568.peg.5200) and g.2568.peg.405 and g.2568.peg.5004 and g.2568.peg.4322 and g.2568.peg.803 and unknown gene and g.2568.peg.4156 and g.2568.peg.4563 and g.2568.peg.4981 and g.2568.peg.846 and (g.2568.peg.1482 or g.2568.peg.4590 or g.2568.peg.1327) and unknown gene and g.2568.peg.375 and g.2568.peg.5212 and g.2568.peg.1441 and g.2568.peg.3314 and (g.2568.peg.3167 or g.2568.peg.1283 or g.2568.peg.1411) and g.2568.peg.1187 and (g.2568.peg.2564 or g.2568.peg.1426 or g.2568.peg.497) and g.2568.peg.169 and g.2568.peg.2961 and g.2568.peg.474 and g.2568.peg.4165.
- => RNA transcription in the cytosol. RNA transcription, encoded by g.2568.peg.3207 and g.2568.peg.91 and g.2568.peg.5061 and unknown gene and (g.2568.peg.2122 or g.2568.peg.4148) and unknown gene and g.2568.peg.434 and g.2568.peg.547 and g.2568.peg.3802 and g.2568.peg.3014 and g.2568.peg.4825 and g.2568.peg.3880 and (g.2568.peg.4712 or g.2568.peg.4333).
Boundary reactions, cytosol, leaves the system: 2-(Hydroxymethyl)phenol; 5-Methylthio-D-ribose; S-Adenosyl-4-methylthio-2-oxobutanoate; Hydroquinone; Sodium; Biotin; 5-Deoxyadenosine; L-homocysteine; teichuronic acid (GlcA + GalNac, 45 repeating unit); [ThiS protein].
Boundary reactions, cytosol, both ways: 4,5-dihydroxy-2,3-pentanedione; Produced biomass; Peptidoglycan polymer (n-1 subunits); 5,6-Dimethylbenzimidazole; Sulfur; Thiocarboxy-[ThiS protein].
Boundary reactions, extracellular space, both ways: 1,2-Diacyl-sn-glycerol (dioctadecanoyl, n-C18:0); meso-2,6-Diaminoheptanedioate; (3,4-dihydroxyphenyl)acetate; L-dopa; 3-Hydroxyphenylacetate; 3-methyl-2-oxopentanoate; 4-Aminobutanoate; 4-Aminobenzoate; 4-Amino-5-hydroxymethyl-2-methylpyrimidine; 4-hydroxybenzoate; 5-Aminosalicylic Acid (Mesalamine); 5-Fluorouracil; 5-hydroxy-L-tryptophan; 5-Methylthioadenosine; Malonate; L-cysteate(1-); L-kynurenine; Tyr-194 of apo-glycogenin protein (primer for glycogen synthesis); 4-Aminobenzoyl-Beta-Alanine; Acetate; Acetoacetate; Acetaldehyde; N-acetyl-D-glucosamine; Adenosine; Adenosylcobalamin; 2-Oxoglutarate; D-alanine; L-alanine; L-alanyl-L-aspartate; L-alanyl-L-glutamine; L-alanyl-L-glutamate; L-alanylglycine; L-alanyl-L-histidine; L-alanyl-L-leucine; L-alanyl-L-threonine; Allantoin; L-arabinose; Arbutin; L-arginine; Arsenobetaine; arsenite; arsenate; L-aspartate; (R)-3-hydroxybutyrate; Biotin; Butyrate; butanesulfonate; benzoate; Benzamide; Balsalazide; calcium(2+); Cob(I)alamin; Cob(II)alamin; Cadmium; cellobiose; L-cysteinylglycine; Citrate; Chloride; Carbon dioxide; Co2+; cytosine; crotonobetaine; Cu2+; Cytidine; 2-deoxyadenosine; Deoxycytidine; Gemcitabine; 2,2-Difluorodeoxyuridine; Deoxyguanosine; Deoxyinosine; Dopamine; 2-deoxy-D-ribose; Deoxyuridine; Ethanolamine; ethanesulfonate; Ethanol; 5-Fluorocytosine; Fe2+; Fe3+; Ferrichrome; Formate; D-Fructose; Fumarate; D-Galactose; D-Galactonate; galactitol; D-Glucosamine; gamma-butyrobetaine; D-glucose; L-glutamine; L-glutamate; Glycine; Glycyl-L-asparagine; Glycyl-L-aspartate; glycine betaine; Glycerol; Glycerol 3-phosphate; Gly-Cys; Glycyl-L-glutamine; Glycyl-L-glutamate; glycogen, structure 2 (glycogenin-1,6-{7[1,4-Glc], 4[1,4-Glc]}); glycogen, structure 4 (glycogenin-1,6-{2[1,4-Glc], [1,4-Glc]}); glycogen, structure 5 (glycogenin-2[1,4-Glc]); Glycylleucine; Glycyl-L-methionine; Glycylphenylalanine; Glycylproline; Glycyl-L-tyrosine; Guanine; proton; Water; hexanesulfonate; Hg2+; Hypoxanthine; L-isoleucine; myo-inositol; Inosine; Chicory inulin; Isethionic acid; potassium; L-lactate; Lactulose; Lactose; L-leucine; L-lysine; L-malate; Maltose; D-Mannose; mannotriose (beta-1,4); Melibiose; methanol; D-Methionine; L-methionine; L-methionyl-L-alanine; L-Methionine Sulfoxide; magnesium; Mn2+; D-Mannitol; 3-(n-Morpholino)Propanesulfonic Acid; Menaquinone 8; methanesulfonate; Sodium; Nicotinate; Neoprontosil; Ammonium; Nitrite; Nitrate; O2; octadecanoate (n-C18:0); Olsalazine.
Boundary reactions, extracellular space, both ways: Ornithine; oxalate(2-); Lead; L-phenylalanine; Protoheme; hydrogenphosphate; Pimelate; (R)-Pantothenate; Diphosphate; L-proline; Prontosil; Pyridoxamine; Pyridoxal; Pyridoxine; R406; R788 (Fostamatinib); Raffinose; D-ribose; Riboflavin; Salicin; Sulfanilamide; D-glucitol; L-Sorbitol (iMM904); D-serine; L-serine; Siroheme; sulfate; Spermidine; Serotonin; Sulfasalazine; starch, structure 1 (1,6-{7[1,4-Glc], 4[1,4-Glc]}); starch, structure 2 (1,6-{2[1,4-Glc], [1,4-Glc]}); Succinate; Sucrose; sulfoacetate; Sulfapyridine; 1,2,4-Triaminobenzene; Taurine; Thiamin; Thymidine; Trehalose; L-tryptophan; Tryptamine; thiosulfate(2-); uracil; Urea; Uridine; L-valine; Xanthine; aldehydo-D-xylose; Zinc.